Protoporphyrin-IX biosynthesis in Actinoplanes awajinensis subsp. mycoplanecinus

Class: Porphyrin-containing compound metabolism. Proteins placed by automatic annotation (unreviewed entries).

Sub-pathway: 5-aminolevulinate from L-glutamyl-tRNA(Glu)
Step 1 of 2: glutamyl-tRNA reductase (EC 1.2.1.70). Genes: hemA (ADL15_28540, A0A101JN31)
  (S)-4-amino-5-oxopentanoate + tRNA(Glu) + NADP(+) = L-glutamyl-tRNA(Glu) + NADPH + H(+) [RHEA:12344]
Step 2 of 2: glutamate-1-semialdehyde 2,1-aminomutase (EC 5.4.3.8). Genes: hemL (ADL15_10435, A0A0X3V3H7)
  (S)-4-amino-5-oxopentanoate = 5-aminolevulinate [RHEA:14265]

Sub-pathway: coproporphyrinogen-III from 5-aminolevulinate
Step 1 of 4: porphobilinogen synthase (EC 4.2.1.24). Genes: ADL15_28525 (A0A101JMN9)
  2 5-aminolevulinate = porphobilinogen + 2 H2O + H(+) [RHEA:24064]
Step 4 of 4: uroporphyrinogen decarboxylase (EC 4.1.1.37). Genes: hemE (ADL15_14055, A0A0X3UTE2)
  uroporphyrinogen III + 4 H(+) = coproporphyrinogen III + 4 CO2 [RHEA:19865]
